Pathway: Alanine, aspartate and glutamate metabolism - Eubacterium limosum
KEGG pathway elim00250
Organism: Eubacterium limosum (Prokaryotes > Bacteria > Clostridia > Eubacterium)
Projected from a reference pathway through KEGG orthologs, so not all of it need apply to this organism.
Class: Metabolism > Amino acid metabolism

Reactions:
  L-Glutamate => 4-Aminobutanoate. L-Glutamate <=> 4-Aminobutanoate + CO2 (R00261, EC 4.1.1.15). Catalysed by glutamate decarboxylase: B2M23_12555.
  L-Glutamate <=> Ammonia + 2-Oxoglutarate. L-Glutamate + NAD+ + H2O <=> 2-Oxoglutarate + Ammonia + NADH + H+ (R00243, EC 1.4.1.2, 1.4.1.3). Catalysed by glutamate dehydrogenase: B2M23_12815; glutamate dehydrogenase (NAD(P)+): B2M23_04465.
  L-Glutamate <=> Ammonia + 2-Oxoglutarate. L-Glutamate + NADP+ + H2O <=> 2-Oxoglutarate + Ammonia + NADPH + H+ (R00248, EC 1.4.1.3). Catalysed by glutamate dehydrogenase (NAD(P)+): B2M23_04465.
  L-Glutamate => L-Glutamine. ATP + L-Glutamate + Ammonia <=> ADP + Orthophosphate + L-Glutamine (R00253, EC 6.3.1.2). Catalysed by glutamine synthetase: B2M23_05635, B2M23_05670.
  L-Glutamine => Ammonia + L-Glutamate. L-Glutamine + H2O <=> L-Glutamate + Ammonia (R00256, EC 3.5.1.2, 6.3.5.5). Catalysed by glutaminase: B2M23_18900; carbamoyl-phosphate synthase large subunit: B2M23_07130; carbamoyl-phosphate synthase small subunit: B2M23_07125; phosphoribosylformylglycinamidine synthase subunit PurQ / glutaminase: B2M23_16270.
  L-Glutamine => Carbamoyl phosphate. 2 ATP + L-Glutamine + HCO3- + H2O <=> 2 ADP + Orthophosphate + L-Glutamate + Carbamoyl phosphate (R00575, EC 6.3.5.5). Catalysed by carbamoyl-phosphate synthase large subunit: B2M23_07130; carbamoyl-phosphate synthase small subunit: B2M23_07125.
  2-Oxoglutaramate => 2-Oxoglutarate. 2-Oxoglutaramate + H2O <=> 2-Oxoglutarate + Ammonia (R00269, EC 3.5.1.3). Catalysed by omega-amidase: B2M23_17445.
  L-Glutamine => D-Glucosamine 6-phosphate. L-Glutamine + D-Fructose 6-phosphate <=> L-Glutamate + D-Glucosamine 6-phosphate (R00768, EC 2.6.1.16). Catalysed by glutamine---fructose-6-phosphate transaminase (isomerizing): B2M23_01420.
  L-Glutamine => 5-Phosphoribosylamine. 5-Phosphoribosylamine + Diphosphate + L-Glutamate <=> L-Glutamine + 5-Phospho-alpha-D-ribose 1-diphosphate + H2O (R01072, EC 2.4.2.14). Catalysed by amidophosphoribosyltransferase: B2M23_13565, B2M23_19160.
  L-Alanine <=> Pyruvate. L-Alanine + 2-Oxoglutarate <=> Pyruvate + L-Glutamate (R00258, EC 2.6.1.2). Catalysed by alanine-synthesizing transaminase: B2M23_13150.
  2-Oxosuccinamate => Oxaloacetate. 2-Oxosuccinamate + H2O <=> Oxaloacetate + Ammonia (R00348, EC 3.5.1.3). Catalysed by omega-amidase: B2M23_17445.
  L-Aspartate <=> Oxaloacetate. L-Aspartate + 2-Oxoglutarate <=> Oxaloacetate + L-Glutamate (R00355, EC 2.6.1.1). Catalysed by aspartate aminotransferase: B2M23_04070, B2M23_13655.
  L-Aspartate => Oxaloacetate. L-Aspartate + H2O + Oxygen <=> Oxaloacetate + Ammonia + Hydrogen peroxide (R00357, EC 1.4.3.16). Catalysed by L-aspartate oxidase: B2M23_13960.
  L-Aspartate => Fumarate. L-Aspartate <=> Fumarate + Ammonia (R00490, EC 4.3.1.1). Catalysed by aspartate ammonia-lyase: aspA (B2M23_02520).
  L-Aspartate => N6-(1,2-Dicarboxyethyl)-AMP. GTP + IMP + L-Aspartate <=> GDP + Orthophosphate + N6-(1,2-Dicarboxyethyl)-AMP (R01135, EC 6.3.4.4). Catalysed by adenylosuccinate synthase: B2M23_07120.
  N6-(1,2-Dicarboxyethyl)-AMP => Fumarate. N6-(1,2-Dicarboxyethyl)-AMP <=> Fumarate + AMP (R01083, EC 4.3.2.2). Catalysed by adenylosuccinate lyase: B2M23_13660.
  L-Aspartate => N-Carbamoyl-L-aspartate. Carbamoyl phosphate + L-Aspartate <=> Orthophosphate + N-Carbamoyl-L-aspartate (R01397, EC 2.1.3.2). Catalysed by aspartate carbamoyltransferase catalytic subunit: B2M23_05785; aspartate carbamoyltransferase regulatory subunit: B2M23_05790.
  L-Aspartate => N-(L-Arginino)succinate. ATP + L-Citrulline + L-Aspartate <=> AMP + Diphosphate + N-(L-Arginino)succinate (R01954, EC 6.3.4.5). Catalysed by argininosuccinate synthase: B2M23_17615.
  N-(L-Arginino)succinate => Fumarate. N-(L-Arginino)succinate <=> Fumarate + L-Arginine (R01086, EC 4.3.2.1). Catalysed by argininosuccinate lyase: B2M23_17610.

Compounds on the reference map, across all species:
Ammonia; Pyruvate; L-Glutamate; 2-Oxoglutarate; Oxaloacetate; L-Alanine; Succinate; L-Aspartate; L-Glutamine; Fumarate; L-Asparagine; Citrate; Carbamoyl phosphate; Succinate semialdehyde; 4-Aminobutanoate; D-Glucosamine 6-phosphate; D-Aspartate; N-Carbamoyl-L-aspartate; 2-Oxoglutaramate; N-Acetyl-L-aspartate; 2-Oxosuccinamate; 5-Phosphoribosylamine; N-(L-Arginino)succinate; N6-(1,2-Dicarboxyethyl)-AMP; (S)-1-Pyrroline-5-carboxylate; N-Acetylaspartylglutamate; beta-Citryl-L-glutamate; N-Acetylaspartylglutamylglutamate

Related pathways:
  Glycolysis / Gluconeogenesis; Citrate cycle (TCA cycle); Arginine biosynthesis; Purine metabolism; Pyrimidine metabolism; Glycine, serine and threonine metabolism; Monobactam biosynthesis; Lysine biosynthesis; Arginine and proline metabolism; Histidine metabolism; beta-Alanine metabolism; Cyanoamino acid metabolism; D-Amino acid metabolism; Glutathione metabolism; Amino sugar and nucleotide sugar metabolism; Pyruvate metabolism; Glyoxylate and dicarboxylate metabolism; Butanoate metabolism; C5-Branched dibasic acid metabolism; Nicotinate and nicotinamide metabolism; Pantothenate and CoA biosynthesis; Porphyrin metabolism; Nitrogen metabolism
